5-phospho-alpha-D-ribose 1-diphosphate biosynthesis in Gracilibacillus orientalis

Class: Metabolic intermediate biosynthesis. Proteins placed by automatic annotation (unreviewed entries).

Sub-pathway: 5-phospho-alpha-D-ribose 1-diphosphate from D-ribose 5-phosphate (route I)
Step 1 of 1: ribose-phosphate diphosphokinase (EC 2.7.6.1). Genes: prs (SAMN04487943_10283, A0A1I4IGX1), prs (SAMN04487943_12312, A0A1I4RC26)
  D-ribose 5-phosphate + ATP = 5-phospho-alpha-D-ribose 1-diphosphate + AMP + H(+) [RHEA:15609]

Not placed at a step:
Member: phosphopentomutase (EC 5.4.2.7). Genes: deoB (SAMN04487943_106220, A0A1I4MFX0)
  alpha-D-ribose 1-phosphate = D-ribose 5-phosphate [RHEA:18793]
  2-deoxy-alpha-D-ribose 1-phosphate = 2-deoxy-D-ribose 5-phosphate [RHEA:27658]
Member: phosphopentomutase (EC 5.4.2.7). Genes: deoB (SAMN04487943_104241, A0A1I4KZ60)
  2-deoxy-alpha-D-ribose 1-phosphate = 2-deoxy-D-ribose 5-phosphate [RHEA:27658]
  alpha-D-ribose 1-phosphate = D-ribose 5-phosphate [RHEA:18793]
